AGORA2 Neisseria flavescens NRL30031 H210: Transport, periplasmatic (part 1 of 2)
Organism: Neisseria flavescens NRL30031 H210
246 reactions.
Reactions are grouped by the subsystem they have in other AGORA2 strains.

reaction | equation | compartment | EC | gene rule | PMID
7-Aminoclonazepam diffusion extracellular to periplasm | 7-Aminoclonazepam [extracellular] <=> 7-Aminoclonazepam [periplasm] | several | - | - | -
7-Aminoclonazepam transport, reversible, hypothetical reaction, periplasmatic | 7-Aminoclonazepam [periplasm] <=> 7-Aminoclonazepam [cytoplasm] | several | - | - | -
acetaldehyde diffusion extracellular to periplasm | Acetaldehyde [extracellular] <=> Acetaldehyde [periplasm] | several | - | - | -
Acetaldehyde Reversible Transport, periplasmatic | Acetaldehyde [periplasm] <=> Acetaldehyde [cytoplasm] | several | - | - | -
N-acetyl-D-glucosamine diffusion extracellular to periplasm | N-acetyl-D-glucosamine [extracellular] <=> N-acetyl-D-glucosamine [periplasm] | several | - | - | -
N-Acetyl-D-glucosamine transport via PEP:Pyr PTS, periplasmatic | N-acetyl-D-glucosamine [periplasm] + Phosphoenolpyruvate [cytoplasm] => N-acetyl-D-glucosamine 6-phosphate(2-) [cytoplasm] + Pyruvate [cytoplasm] | several | - | - | -
acetate diffusion extracellular to periplasm | Acetate [extracellular] <=> Acetate [periplasm] | several | - | - | -
acetate transporter, periplasmatic | Acetate [periplasm] <=> Acetate [cytoplasm] | several | - | - | -
2-Oxoglutarate diffusion extracellular to periplasm | 2-Oxoglutarate [extracellular] <=> 2-Oxoglutarate [periplasm] | several | - | - | -
2-oxoglutarate reversible transport via symport, periplasmatic | 2-Oxoglutarate [periplasm] + H+ [periplasm] <=> 2-Oxoglutarate [cytoplasm] + H+ [cytoplasm] | several | - | - | -
L-alanyl-L-aspartate diffusion extracellular to periplasm | L-alanyl-L-aspartate [extracellular] <=> L-alanyl-L-aspartate [periplasm] | several | - | - | -
L-alanyl-L-aspartate transport via ABC system, periplasmatic | L-alanyl-L-aspartate [periplasm] + ATP [cytoplasm] + H2O [cytoplasm] => ADP [cytoplasm] + L-alanyl-L-aspartate [cytoplasm] + H+ [cytoplasm] + phosphate [cytoplasm] | several | - | - | -
L-alanyl-L-glutamine diffusion extracellular to periplasm | L-alanyl-L-glutamine [extracellular] <=> L-alanyl-L-glutamine [periplasm] | several | - | - | -
L-alanyl-L-glutamine transport via ABC system, periplasmatic | L-alanyl-L-glutamine [periplasm] + ATP [cytoplasm] + H2O [cytoplasm] => ADP [cytoplasm] + L-alanyl-L-glutamine [cytoplasm] + H+ [cytoplasm] + phosphate [cytoplasm] | several | - | - | -
L-alanyl-L-glutamate diffusion extracellular to periplasm | L-alanyl-L-glutamate [extracellular] <=> L-alanyl-L-glutamate [periplasm] | several | - | - | -
L-alanyl-L-glutamate transport via ABC system, periplasmatic | L-alanyl-L-glutamate [periplasm] + ATP [cytoplasm] + H2O [cytoplasm] => ADP [cytoplasm] + L-alanyl-L-glutamate [cytoplasm] + H+ [cytoplasm] + phosphate [cytoplasm] | several | - | - | -
L-alanylglycine diffusion extracellular to periplasm | L-alanylglycine [extracellular] <=> L-alanylglycine [periplasm] | several | - | - | -
L-alanylglycine transport via ABC system, periplasmatic | L-alanylglycine [periplasm] + ATP [cytoplasm] + H2O [cytoplasm] => ADP [cytoplasm] + L-alanylglycine [cytoplasm] + H+ [cytoplasm] + phosphate [cytoplasm] | several | - | - | -
L-alanyl-L-histidine diffusion extracellular to periplasm | L-alanyl-L-histidine [extracellular] <=> L-alanyl-L-histidine [periplasm] | several | - | - | -
L-alanyl-L-histidine transport via ABC system, periplasmatic | L-alanyl-L-histidine [periplasm] + ATP [cytoplasm] + H2O [cytoplasm] => ADP [cytoplasm] + L-alanyl-L-histidine [cytoplasm] + H+ [cytoplasm] + phosphate [cytoplasm] | several | - | - | -
L-alanyl-L-leucine diffusion extracellular to periplasm | L-alanyl-L-leucine [extracellular] <=> L-alanyl-L-leucine [periplasm] | several | - | - | -
L-alanyl-L-leucine transport via ABC system, periplasmatic | L-alanyl-L-leucine [periplasm] + ATP [cytoplasm] + H2O [cytoplasm] => ADP [cytoplasm] + L-alanyl-L-leucine [cytoplasm] + H+ [cytoplasm] + phosphate [cytoplasm] | several | - | - | -
L-alanyl-L-threonine diffusion extracellular to periplasm | L-alanyl-L-threonine [extracellular] <=> L-alanyl-L-threonine [periplasm] | several | - | - | -
L-alanyl-L-threonine transport via ABC system, periplasmatic | L-alanyl-L-threonine [periplasm] + ATP [cytoplasm] + H2O [cytoplasm] => ADP [cytoplasm] + L-alanyl-L-threonine [cytoplasm] + H+ [cytoplasm] + phosphate [cytoplasm] | several | - | - | -
L-alanine diffusion extracellular to periplasm | L-alanine [extracellular] <=> L-alanine [periplasm] | several | - | - | -
Alanine-Sodium symporter, periplasmatic | L-alanine [periplasm] + Sodium [periplasm] <=> L-alanine [cytoplasm] + Sodium [cytoplasm] | several | - | - | -
7-Amino Nitrozepam diffusion extracellular to periplasm | 7-Amino Nitrozepam [extracellular] <=> 7-Amino Nitrozepam [periplasm] | several | - | - | -
7-Amino Nitrozepam transport, reversible, hypothetical reaction, periplasmatic | 7-Amino Nitrozepam [periplasm] <=> 7-Amino Nitrozepam [cytoplasm] | several | - | - | -
Arbutin diffusion extracellular to periplasm | Arbutin [extracellular] <=> Arbutin [periplasm] | several | - | - | -
arbutin transport via PEP:Pyr PTS, periplasmatic | Arbutin [periplasm] + Phosphoenolpyruvate [cytoplasm] => Arbutin 6-phosphate [cytoplasm] + Pyruvate [cytoplasm] | several | - | - | -
L-arginine diffusion extracellular to periplasm | L-arginine [extracellular] <=> L-arginine [periplasm] | several | - | - | -
Y+Lat2 Utilized Transport, periplasmatic | L-arginine [periplasm] + Ornithine [cytoplasm] <=> L-arginine [cytoplasm] + Ornithine [periplasm] | several | - | - | -
Ornithine diffusion extracellular to periplasm | Ornithine [extracellular] <=> Ornithine [periplasm] | several | - | - | -
L-asparagine diffusion extracellular to periplasm | L-asparagine [extracellular] <=> L-asparagine [periplasm] | several | - | - | -
L-asparagine reversible transport via proton symport, periplasmatic | L-asparagine [periplasm] + H+ [periplasm] <=> L-asparagine [cytoplasm] + H+ [cytoplasm] | several | - | - | -
L-aspartate diffusion extracellular to periplasm | L-aspartate [extracellular] <=> L-aspartate [periplasm] | several | - | - | -
L-aspartate reversible transport via proton symport, periplasmatic | L-aspartate [periplasm] + H+ [periplasm] <=> L-aspartate [cytoplasm] + H+ [cytoplasm] | several | - | - | -
chenodeoxycholate diffusion extracellular to periplasm | chenodeoxycholate [extracellular] <=> chenodeoxycholate [periplasm] | several | - | - | -
calcium(2+) diffusion extracellular to periplasm | calcium(2+) [extracellular] <=> calcium(2+) [periplasm] | several | 3.6.3.8 | - | -
Calcium transport via proton antiport, irreversible, periplasmatic | calcium(2+) [periplasm] + H+ [cytoplasm] => calcium(2+) [cytoplasm] + H+ [periplasm] | several | - | - | -
cadmium transport out via ABC system, periplasmatic | ATP [cytoplasm] + Cadmium [cytoplasm] + H2O [cytoplasm] => ADP [cytoplasm] + Cadmium [periplasm] + H+ [cytoplasm] + phosphate [cytoplasm] | several | - | - | -
cadmium transport out via antiport, reversible, periplasmatic | Cadmium [cytoplasm] + H+ [periplasm] + potassium [periplasm] <=> Cadmium [periplasm] + H+ [cytoplasm] + potassium [cytoplasm] | several | - | - | -
Cadmium diffusion extracellular to periplasm | Cadmium [extracellular] <=> Cadmium [periplasm] | several | - | - | -
potassium transport via uniport reversible (facilitated diffusion), periplasmatic | potassium [periplasm] <=> potassium [cytoplasm] | several | - | - | -
potassium proton antiporter irreversible, periplasmatic | H+ [periplasm] + potassium [cytoplasm] => H+ [cytoplasm] + potassium [periplasm] | several | - | - | -
potassium diffusion extracellular to periplasm | potassium [extracellular] <=> potassium [periplasm] | several | - | - | -
ZN2t4, periplasmatic | H+ [periplasm] + potassium [periplasm] + Zinc [cytoplasm] <=> H+ [cytoplasm] + potassium [cytoplasm] + Zinc [periplasm] | several | - | - | -
Zinc diffusion extracellular to periplasm | Zinc [extracellular] <=> Zinc [periplasm] | several | - | - | -
zinc transport via ABC system, periplasmatic | ATP [cytoplasm] + H2O [cytoplasm] + Zinc [periplasm] => ADP [cytoplasm] + H+ [cytoplasm] + phosphate [cytoplasm] + Zinc [cytoplasm] | several | 3.6.3.5 | - | -
L-cysteinylglycine diffusion extracellular to periplasm | L-cysteinylglycine [extracellular] <=> L-cysteinylglycine [periplasm] | several | - | - | -
L-cysteinylglycine transport via ABC system, periplasmatic | ATP [cytoplasm] + L-cysteinylglycine [periplasm] + H2O [cytoplasm] => ADP [cytoplasm] + L-cysteinylglycine [cytoplasm] + H+ [cytoplasm] + phosphate [cytoplasm] | several | - | - | -
Chloramphenicol diffusion extracellular to periplasm | Chloramphenicol [extracellular] <=> Chloramphenicol [periplasm] | several | - | - | -
Chloramphenicol transport, reversible, hypothetical reaction, periplasmatic | Chloramphenicol [periplasm] <=> Chloramphenicol [cytoplasm] | several | - | - | -
Cholate diffusion extracellular to periplasm | Cholate [extracellular] <=> Cholate [periplasm] | several | - | - | -
Choline diffusion extracellular to periplasm | Choline [extracellular] <=> Choline [periplasm] | several | - | - | -
choline transport via proton symport, reversible, periplasmatic | Choline [periplasm] + H+ [periplasm] <=> Choline [cytoplasm] + H+ [cytoplasm] | several | - | - | -
Citrate diffusion extracellular to periplasm | Citrate [extracellular] <=> Citrate [periplasm] | several | - | - | -
iron (III) dicitrate transport via ABC system, periplasmatic | ATP [cytoplasm] + 2 Citrate [periplasm] + Fe3+ [periplasm] + H2O [cytoplasm] => ADP [cytoplasm] + 2 Citrate [cytoplasm] + Fe3+ [cytoplasm] + H+ [cytoplasm] + phosphate [cytoplasm] | several | - | - | -
Chloride diffusion extracellular to periplasm | Chloride [extracellular] <=> Chloride [periplasm] | several | - | - | -
Major Facilitator(MFS) TCDB:2.A.1.14.6, periplasmatic | Chloride [periplasm] <=> Chloride [cytoplasm] | several | - | - | -
carbon dioxide diffusion extracellular to periplasm | CO2 [extracellular] <=> CO2 [periplasm] | several | - | - | -
CO2 Transporter via Diffusion, periplasmatic | CO2 [periplasm] <=> CO2 [cytoplasm] | several | - | - | -
Co2+ diffusion extracellular to periplasm | Co2+ [extracellular] <=> Co2+ [periplasm] | several | - | - | -
cobalt transport in/out via permease (no H+), periplasmatic | Co2+ [cytoplasm] <=> Co2+ [periplasm] | several | - | - | -
Cu2+ diffusion extracellular to periplasm | Cu2+ [extracellular] <=> Cu2+ [periplasm] | several | - | - | -
Copper transport via ABC system, periplasmatic | ATP [cytoplasm] + Cu2+ [periplasm] + H2O [cytoplasm] => ADP [cytoplasm] + Cu2+ [cytoplasm] + H+ [cytoplasm] + phosphate [cytoplasm] | several | - | - | -
Copper export via ATPase, periplasmatic | ATP [cytoplasm] + Cu2+ [cytoplasm] + H2O [cytoplasm] => ADP [cytoplasm] + Cu2+ [periplasm] + H+ [cytoplasm] + phosphate [cytoplasm] | several | - | - | -
Clonazepam diffusion extracellular to periplasm | Clonazepam [extracellular] <=> Clonazepam [periplasm] | several | - | - | -
Clonazepam transport, reversible, hypothetical reaction, periplasmatic | Clonazepam [periplasm] <=> Clonazepam [cytoplasm] | several | - | - | -
deoxycholic acid diffusion extracellular to periplasm | deoxycholic acid [extracellular] <=> deoxycholic acid [periplasm] | several | - | - | -
glycochenodeoxycholate diffusion extracellular to periplasm | glycochenodeoxycholate [extracellular] <=> glycochenodeoxycholate [periplasm] | several | - | - | -
ethanol diffusion extracellular to periplasm | Ethanol [extracellular] <=> Ethanol [periplasm] | several | - | - | -
ethanol reversible transport via proton symport, periplasmatic | Ethanol [periplasm] + H+ [periplasm] <=> Ethanol [cytoplasm] + H+ [cytoplasm] | several | - | - | -
Fe2+ diffusion extracellular to periplasm | Fe2+ [extracellular] <=> Fe2+ [periplasm] | several | - | - | -
iron (II) transport via ABC system, periplasmatic | ATP [cytoplasm] + Fe2+ [periplasm] + H2O [cytoplasm] => ADP [cytoplasm] + Fe2+ [cytoplasm] + H+ [cytoplasm] + phosphate [cytoplasm] | several | - | - | -
Fe3+ diffusion extracellular to periplasm | Fe3+ [extracellular] <=> Fe3+ [periplasm] | several | - | - | -
iron (III) transport via ABC system, periplasmatic | ATP [cytoplasm] + Fe3+ [periplasm] + H2O [cytoplasm] => ADP [cytoplasm] + Fe3+ [cytoplasm] + H+ [cytoplasm] + phosphate [cytoplasm] | several | 3.6.3.30 | - | -
iron III transport, periplasmatic | Fe3+ [periplasm] => Fe3+ [cytoplasm] | several | - | - | -
Formate diffusion extracellular to periplasm | Formate [extracellular] <=> Formate [periplasm] | several | - | - | -
formate transport via diffusion, periplasmatic | Formate [periplasm] <=> Formate [cytoplasm] | several | - | - | -
D-Fructose diffusion extracellular to periplasm | D-Fructose [extracellular] <=> D-Fructose [periplasm] | several | - | - | -
D-fructose transport via PEP:Pyr PTS, periplasmatic | D-Fructose [periplasm] + Phosphoenolpyruvate [cytoplasm] => D-Fructose 1-phosphate [cytoplasm] + Pyruvate [cytoplasm] | several | - | - | -
Fumarate diffusion extracellular to periplasm | Fumarate [extracellular] <=> Fumarate [periplasm] | several | - | - | -
fumarate reversible transport via symport, periplasmatic | Fumarate [periplasm] + H+ [periplasm] <=> Fumarate [cytoplasm] + H+ [cytoplasm] | several | - | - | -
galactitol diffusion extracellular to periplasm | galactitol [extracellular] <=> galactitol [periplasm] | several | - | - | -
Galactitol transport via PEP:Pyr PTS, periplasmatic | galactitol [periplasm] + Phosphoenolpyruvate [cytoplasm] => Galactitol 1-phosphate [cytoplasm] + Pyruvate [cytoplasm] | several | - | - | -
D-Glucosamine diffusion extracellular to periplasm | D-Glucosamine [extracellular] <=> D-Glucosamine [periplasm] | several | - | - | -
D-glucosamine transport via PEP:Pyr PTS, periplasmatic | D-Glucosamine [periplasm] + Phosphoenolpyruvate [cytoplasm] => D-Glucosamine 6-phosphate [cytoplasm] + Pyruvate [cytoplasm] | several | - | - | -
glycolaldehyde diffusion extracellular to periplasm | glycolaldehyde [extracellular] <=> glycolaldehyde [periplasm] | several | - | - | -
Glycoaldehydye reversible transport, periplasmatic | glycolaldehyde [periplasm] <=> glycolaldehyde [cytoplasm] | several | - | - | -
Glycocholate diffusion extracellular to periplasm | glycocholate [extracellular] <=> glycocholate [periplasm] | several | - | - | -
D-glucose diffusion extracellular to periplasm | D-glucose [extracellular] <=> D-glucose [periplasm] | several | - | - | -
D-glucose transport via ABC system, periplasmatic | ATP [cytoplasm] + D-glucose [periplasm] + H2O [cytoplasm] => ADP [cytoplasm] + D-glucose [cytoplasm] + H+ [cytoplasm] + phosphate [cytoplasm] | several | 3.6.3.17 | - | -
D-glucose transport via PEP:Pyr PTS, periplasmatic | D-glucose [periplasm] + Phosphoenolpyruvate [cytoplasm] => D-Glucose 6-phosphate [cytoplasm] + Pyruvate [cytoplasm] | several | - | - | -
L-glutamine diffusion extracellular to periplasm | L-glutamine [extracellular] <=> L-glutamine [periplasm] | several | - | - | -
L-glutamate diffusion extracellular to periplasm | L-glutamate [extracellular] <=> L-glutamate [periplasm] | several | - | - | -
Na+/glutamate symport (reversible), periplasmatic | L-glutamate [periplasm] + Sodium [periplasm] <=> L-glutamate [cytoplasm] + Sodium [cytoplasm] | several | - | - | -
Glycyl-L-asparagine diffusion extracellular to periplasm | Glycyl-L-asparagine [extracellular] <=> Glycyl-L-asparagine [periplasm] | several | - | - | -
Glycyl-L-asparagine transport via ABC system, periplasmatic | ATP [cytoplasm] + Glycyl-L-asparagine [periplasm] + H2O [cytoplasm] => ADP [cytoplasm] + Glycyl-L-asparagine [cytoplasm] + H+ [cytoplasm] + phosphate [cytoplasm] | several | - | - | -
Glycyl-L-aspartate diffusion extracellular to periplasm | Glycyl-L-aspartate [extracellular] <=> Glycyl-L-aspartate [periplasm] | several | - | - | -
Glycyl-L-aspartate transport via ABC system, periplasmatic | ATP [cytoplasm] + Glycyl-L-aspartate [periplasm] + H2O [cytoplasm] => ADP [cytoplasm] + Glycyl-L-aspartate [cytoplasm] + H+ [cytoplasm] + phosphate [cytoplasm] | several | - | - | -
Gly-Cys diffusion extracellular to periplasm | Gly-Cys [extracellular] <=> Gly-Cys [periplasm] | several | - | - | -
Gly-Cys ABC transporter, periplasmatic | ATP [cytoplasm] + Gly-Cys [periplasm] + H2O [cytoplasm] => ADP [cytoplasm] + Gly-Cys [cytoplasm] + H+ [cytoplasm] + phosphate [cytoplasm] | several | - | - | -
Glycerol diffusion extracellular to periplasm | Glycerol [extracellular] <=> Glycerol [periplasm] | several | - | - | -
Glycerol Transport via Channel, periplasmatic | Glycerol [cytoplasm] <=> Glycerol [periplasm] | several | - | - | -
Glycyl-L-glutamine diffusion extracellular to periplasm | Glycyl-L-glutamine [extracellular] <=> Glycyl-L-glutamine [periplasm] | several | - | - | -
Glycyl-L-glutamine transport via ABC system, periplasmatic | ATP [cytoplasm] + Glycyl-L-glutamine [periplasm] + H2O [cytoplasm] => ADP [cytoplasm] + Glycyl-L-glutamine [cytoplasm] + H+ [cytoplasm] + phosphate [cytoplasm] | several | - | - | -
Glycyl-L-glutamate diffusion extracellular to periplasm | Glycyl-L-glutamate [extracellular] <=> Glycyl-L-glutamate [periplasm] | several | - | - | -
Glycyl-L-glutamate transport via ABC system, periplasmatic | ATP [cytoplasm] + Glycyl-L-glutamate [periplasm] + H2O [cytoplasm] => ADP [cytoplasm] + Glycyl-L-glutamate [cytoplasm] + H+ [cytoplasm] + phosphate [cytoplasm] | several | - | - | -
Glycylleucine diffusion extracellular to periplasm | Glycylleucine [extracellular] <=> Glycylleucine [periplasm] | several | - | - | -
Transport of Glycylleucine by the Apical Pept1 Amino Acid Transporters, periplasmatic | Glycylleucine [periplasm] + H+ [periplasm] => Glycylleucine [cytoplasm] + H+ [cytoplasm] | several | - | - | -
Glycyl-L-methionine diffusion extracellular to periplasm | Glycyl-L-methionine [extracellular] <=> Glycyl-L-methionine [periplasm] | several | - | - | -
Glycyl-L-methionine transport via ABC system, periplasmatic | ATP [cytoplasm] + Glycyl-L-methionine [periplasm] + H2O [cytoplasm] => ADP [cytoplasm] + Glycyl-L-methionine [cytoplasm] + H+ [cytoplasm] + phosphate [cytoplasm] | several | - | - | -
Glycylphenylalanine diffusion extracellular to periplasm | Glycylphenylalanine [extracellular] <=> Glycylphenylalanine [periplasm] | several | - | - | -
Glycyl-L-phenylalanine transport via ABC system, periplasmatic | ATP [cytoplasm] + Glycylphenylalanine [periplasm] + H2O [cytoplasm] => ADP [cytoplasm] + Glycylphenylalanine [cytoplasm] + H+ [cytoplasm] + phosphate [cytoplasm] | several | - | - | -
Glycylproline diffusion extracellular to periplasm | Glycylproline [extracellular] <=> Glycylproline [periplasm] | several | - | - | -
Glycyl-L-proline transport via ABC system, periplasmatic | ATP [cytoplasm] + Glycylproline [periplasm] + H2O [cytoplasm] => ADP [cytoplasm] + Glycylproline [cytoplasm] + H+ [cytoplasm] + phosphate [cytoplasm] | several | - | - | -
Glycyl-L-tyrosine diffusion extracellular to periplasm | Glycyl-L-tyrosine [extracellular] <=> Glycyl-L-tyrosine [periplasm] | several | - | - | -
Glycyl-L-tyrosine transport via ABC system, periplasmatic | ATP [cytoplasm] + Glycyl-L-tyrosine [periplasm] + H2O [cytoplasm] => ADP [cytoplasm] + Glycyl-L-tyrosine [cytoplasm] + H+ [cytoplasm] + phosphate [cytoplasm] | several | - | - | -
Glycine diffusion extracellular to periplasm | Glycine [extracellular] <=> Glycine [periplasm] | several | - | - | -